Fatty acid beta-oxidation in Zhihengliuella halotolerans

Class: Lipid metabolism. Proteins placed by automatic annotation (unreviewed entries).

Member: 3-hydroxyacyl-CoA dehydrogenase (EC 1.1.1.35). Genes: EV380_0731 (A0A4Q8AAY9)
  a (3S)-3-hydroxyacyl-CoA + NAD(+) = a 3-oxoacyl-CoA + NADH + H(+) [RHEA:22432]
